Organism: Manihot esculenta
Source: MapMan bin assignment (MapMan store resource 540)

Subgroup 1 (1):
LOC110611898

Regulatory kinase (1):
- LOC110603622 (probable pyruvate, phosphate dikinase regulatory protein, chloroplastic)

MapMan bin: Carbohydrate metabolism > gluconeogenesis > pyruvate orthophosphate dikinase activity
Identifier: 3.10.2
Parent bin: Carbohydrate metabolism > gluconeogenesis
Child terms with annotated genes: Carbohydrate metabolism > gluconeogenesis > pyruvate orthophosphate dikinase activity > pyruvate orthophosphate dikinase (1); Carbohydrate metabolism > gluconeogenesis > pyruvate orthophosphate dikinase activity > regulatory pyruvate orthophosphate dikinase kinase (1)
